Gene list: KEGG_STEAROYL-COA_DESATURASE_(DELTA-9_DESATURASE)
Species: Populus trichocarpa
Database: PlantGSEA
Description: stearoyl-CoA desaturase (delta-9 desaturase)

Genes (2):
- Potri.011G151800
- Potri.011G152100
